L-leucine biosynthesis in Orenia marismortui

Class: Amino-acid biosynthesis. Proteins placed by automatic annotation (unreviewed entries).

Sub-pathway: L-leucine from 3-methyl-2-oxobutanoate
Step 1 of 4: 2-isopropylmalate synthase (EC 2.3.3.13). Genes: leuA (C7959_11712, A0A4R8H7J3)
  3-methyl-2-oxobutanoate + acetyl-CoA + H2O = (2S)-2-isopropylmalate + CoA + H(+) [RHEA:21524]
Step 2 of 4: 3-isopropylmalate dehydratase (EC 4.2.1.33). Genes: leuD (C7959_11714, A0A4R8GXJ2), leuC (C7959_11713, A0A4R8H377)
  (2R,3S)-3-isopropylmalate = (2S)-2-isopropylmalate [RHEA:32287]
Step 4 of 4: branched-chain-amino-acid transaminase (EC 2.6.1.42). Genes: ilvE (C7959_10575, A0A4R8H0B1)
  L-isoleucine + 2-oxoglutarate = (S)-3-methyl-2-oxopentanoate + L-glutamate [RHEA:24801]
  L-valine + 2-oxoglutarate = 3-methyl-2-oxobutanoate + L-glutamate [RHEA:24813]
  L-leucine + 2-oxoglutarate = 4-methyl-2-oxopentanoate + L-glutamate [RHEA:18321]
